2016519.3 (emmamglass/ProbioticsAndWomensHealth): Phenylalanine metabolism
Organism: Francisella opportunistica
9 reactions and 15 genes.
The model file names no subsystems; reactions are grouped by the subsystem or pathway that their identifiers have in BiGG, VMH, KEGG or MetaCyc, so a group may be only a fragment of its pathway.
Gene identifiers with a prefix, such as ftx:AW25_240, appear to be sequence matches in KEGG and can belong to other species.

1. Caffeoyl-CoA O-methyltransferase (rxn33688_c), EC 2.1.1.104
   S-Adenosyl-L-methionine + Caffeoyl-CoA <=> S-Adenosyl-homocysteine + Feruloyl-CoA + H+  (cytosol)
   Genes: ftx:AW25_240 or foo:CGC45_03570 or fpm:LA56_1323

2. 3-Hydroxyadipyl-Coa Dehydrogenase (rxn37809_c), EC 1.1.1.157, 1.1.1.35
   (3S)-3-Hydroxyadipyl-CoA + NAD <=> 3-Oxoadipyl-CoA + NADH + H+  (cytosol)
   Genes: ngv:CDO52_07320

3. Succinyl-CoA:acetyl-CoA C-acyltransferase (rxn00598_c), EC 2.3.1.-, 2.3.1.16, 2.3.1.174
   Acetyl-CoA + Succinyl-CoA <=> 3-Oxoadipyl-CoA + CoA  (cytosol)
   Genes: frm:BBG19_0340

4. 2,3-Dehydroadipyl-Coa Hydratase (rxn37816_c), EC 4.2.1.17
   (3S)-3-Hydroxyadipyl-CoA <=> 5-Carboxy-2-pentenoyl-CoA + H2O  (cytosol)
   Genes: ngv:CDO52_07320 or dex:HWD60_13890

5. Phenylalanine Transaminase (rxn38254_c), EC 2.6.1.1, 2.6.1.5, 2.6.1.57
   L-Glutamate + Phenylpyruvate <=> 2-Oxoglutarate + L-Phenylalanine  (cytosol)
   Genes: frm:BBG19_1382 or frm:BBG19_1091

6. L-Phenylalanine:Oxygen Oxidoreductase (Decarboxylating) (rxn32630_c), EC 1.11.1.21, 1.11.1.7, 1.13.12.9
   L-Phenylalanine + O2 => 2-Phenylacetamide + H2O + CO2  (cytosol)
   Genes: ftq:RO31_2026 or ftd:AS84_42

7. 2-phenylacetamide amidohydrolase (rxn32389_c), EC 3.5.1.4
   H2O + H+ + 2-Phenylacetamide <=> PACT + NH3  (cytosol)
   Genes: lagg:B0E33_10030 or vei:Veis_0353

8. Phenylacetyl-Coa:Oxygen Oxidoreductase (1,2-Epoxidizing) (rxn16679_c), EC 1.14.13.149
   Phenylacetyl-CoA + NADPH + O2 + H+ => 2-(1,2-Epoxy-1,2-dihydrophenyl)acetyl-CoA + H2O + NADP  (cytosol)
   Genes: foh:FORMA_12370 or bcoh:BC6307_11075

9. N-Benzoylglycine amidohydrolase (rxn01037_c), EC 3.5.1.32
   Hippurate + H2O <=> Glycine + Benzoate  (cytosol)
   Genes: bced:DM42_47

Genes: ftx:AW25_240, foo:CGC45_03570, fpm:LA56_1323, ftq:RO31_2026, ftd:AS84_42, ngv:CDO52_07320, dex:HWD60_13890, frm:BBG19_0340, frm:BBG19_1382, frm:BBG19_1091, lagg:B0E33_10030, vei:Veis_0353, foh:FORMA_12370, bcoh:BC6307_11075, bced:DM42_47